# Protein biosynthesis > ribosome biogenesis > rRNA biosynthesis > post-transcriptional rRNA modification > methylation > rRNA guanosine methyltransferase (RID2/Bud23/WBSCR22)

Organism: Solanum lycopersicum
Source: MapMan bin assignment (PLAZA 5.0)

Genes assigned to this bin (1):
- LOC101247928 (18S rRNA (guanine-N(7))-methyltransferase RID2)

Identifier: 17.1.1.2.1.4
Parent bin: Protein biosynthesis > ribosome biogenesis > rRNA biosynthesis > post-transcriptional rRNA modification > methylation
